RNA processing > pre-mRNA splicing > U12-type-intron-specific minor spliceosome
Lactuca sativa, MapMan bin assignment (PLAZA 5.0)

Identifier: 16.2.4
Parent bin: RNA processing > pre-mRNA splicing
Child terms with annotated genes: RNA processing > pre-mRNA splicing > U12-type-intron-specific minor spliceosome > U11 small nuclear ribonucleoprotein particle (snRNP) (3); RNA processing > pre-mRNA splicing > U12-type-intron-specific minor spliceosome > U11/U12 small nuclear ribonucleoprotein particle (snRNP) (7); RNA processing > pre-mRNA splicing > U12-type-intron-specific minor spliceosome > splicing factor (RGH3) (1); RNA processing > pre-mRNA splicing > U12-type-intron-specific minor spliceosome > splicing factor (RBM48) (2)

RNA processing > pre-mRNA splicing > U12-type-intron-specific minor spliceosome > U11 small nuclear ribonucleoprotein particle (snRNP) (3):
Lsat_1_v5_gn_1_71660, Lsat_1_v5_gn_4_34900, Lsat_1_v5_gn_9_46040

RNA processing > pre-mRNA splicing > U12-type-intron-specific minor spliceosome > U11/U12 small nuclear ribonucleoprotein particle (snRNP) (7):
Lsat_1_v5_gn_8_28861 Lsat_1_v5_gn_2_17440 Lsat_1_v5_gn_6_37921 Lsat_1_v5_gn_3_133701 Lsat_1_v5_gn_6_94960 Lsat_1_v5_gn_8_20881 Lsat_1_v5_gn_5_27580

RNA processing > pre-mRNA splicing > U12-type-intron-specific minor spliceosome > splicing factor (RGH3) (1):
Lsat_1_v5_gn_9_121820

RNA processing > pre-mRNA splicing > U12-type-intron-specific minor spliceosome > splicing factor (RBM48) (2):
- Lsat_1_v5_gn_8_155560
- Lsat_1_v5_gn_9_120260
